L-tyrosine biosynthesis III

Organism: Sorghum bicolor
Source: SorghumBicolorCyc table of 20230103 (computationally predicted pathway/genome database)

Reaction steps:
1. chorismate => prephenate (EC 5.4.99.5; CHORISMATEMUT-RXN)
   enzyme: chorismate mutase, encoded by Sobic.003G306100, Sobic.004G065500, Sobic.007G141500
2. prephenate + L-aspartate <=> L-arogenate + oxaloacetate (EC 2.6.1.78; PREPHENATE-ASP-TRANSAMINE-RXN)
   no enzyme is linked to this step in the database
3. prephenate + L-glutamate <=> L-arogenate + 2-oxoglutarate (EC 2.6.1.79; PREPHENATE-TRANSAMINE-RXN)
   no enzyme is linked to this step in the database
   follows step 1
4. L-arogenate + NAD+ => L-tyrosine + CO2 + NADH (EC 1.3.1.43; CYCLOHEXADIENYL-DEHYDROGENASE-RXN)
   enzyme: arogenate dehydrogenase, encoded by Sobic.010G258500, Sobic.010G258700
   follows step 2

Genes (5): Sobic.003G306100, Sobic.004G065500, Sobic.007G141500, Sobic.010G258500, Sobic.010G258700

Identifier: PWY-6120
Pathway class: L-tyrosine Biosynthesis
Expected taxonomic range: Embryophyta; Fungi; Bacteria
References: PMID 12354106, 4206476, 4379953, 15171683, 2590341

Summary (from the reference record of this pathway):
General Background The three aromatic amino acids, L-tryptophan, L-tyrosine, and L-phenylalanine, derived from the common precursor chorismate, are constituents of proteins, and precursors of many plant secondary metabolites. Two steps are required for conversion of prephenate to L-tyrosine: a dehydrogenation/decarboxylation and a transamination. Two possible routes for this conversion are known. In the route described in tyrosine biosynthesis I the decarboxylation occurs first, resulting in the intermediate 4-hydroxyphenylpyruvate, followed by a transamination to L-tyrosine. In the second route, described here, transamination occurs first, resulting in formation of L-arogenate, which is subsequently decarboxylated to L-tyrosine. While the first route has been confirmed in many microorganisms, including E.coli and yeast, some other bacteria, including cyanobacteria, as well as many plants, employ the arogenate route [PMID 4206476, 3298985]. The two routes have been reported to co-exist in many microorganisms. In addition, the 4-hydroxyphenylpyruvate route cannot be completely ruled out for plants based on these facts: 1) early studies detected prephenate dehydrogenase activity in mung bean shoots [PMID 4379953]. 2) the Arabidopsis arogenate dehydrogenase TyrAAT2 presents a weak prephenate dehydrogenase activity [PMID 12354106], even though the high Km for prephenate and low specific activity of prephenate dehydrogenase reaction indicates the reaction is unlikely physiologically significant. Two types of arogenate dehydrogenase are known, that utilze either NADP+ or NAD+. These two types are described by the pathways tyrosine biosynthesis II and tyrosine biosynthesis III, respectively. About This Pathway The two key reactions in this pathway are catalyzed by the enzymes prephenate aminotransferase and arogenate dehydrogenase, respectively. Arogenate is the branch-point and the immediate precursor for the synthesis of both tyrosine and phenylalanine. Arogenate dehydrogenase is the key enzyme channeling arogenate towards tyrosine synthesis. Its activity is strongly feedback inhibited by tyrosine. The Arabidopsis arogenate dehydrogenase [PMID 12354106], as well as the enzyme from the cyanobacterium Synechocystis sp. PCC 6803 [PMID 15171683], are strictly NADP-dependent (see tyrosine biosynthesis II). The enzymes from maize and the actinobacterium Actinoplanes missouriensis [PMID 2590341] are strictly NAD-dependent.
